EMBL GEMs Bacillus shacheensis HNA 14: Energy Metabolism
Organism: Bacillus shacheensis HNA 14
3 reactions.
The model file names no subsystems; reactions are grouped by the subsystem or pathway that their identifiers have in BiGG, VMH, KEGG or MetaCyc, so a group may be only a fragment of its pathway.

1. Quinon:iron(III) oxidoreductase (FERIRDe)
   2 Fe3+ [extracellular space] + Ubiquinol [cytosol] -> 2 Fe2+ [extracellular space] + 2 H+ [extracellular space] + Ubiquinone [cytosol]

2. Flavodoxin : nadp reductase (FLNDPR2r)
   2 Flavodoxin reduced + H+ + NADH + 2 NADP+ <-> 2 Flavodoxin semi oxidized + NAD+ + 2 NADPH  (cytosol)

3. NAD:FAD oxidoreductase (NADFADOR)
   FADH2 + 2 NAD+ + Ferredoxin (reduced form 4:2) <-> FAD + 2 NADH + Ferredoxin (oxidized form 4:2)  (cytosol)